GSMUA_Achr8G11980_001 targets
Musa acuminata, PlantRegMap

Method: promoter scan with the factor's binding motif, no further support

Genes with the motif in their promoter (598):
GSMUA_Achr10G01500_001 GSMUA_Achr10G02710_001 GSMUA_Achr10G03150_001 GSMUA_Achr10G04090_001 GSMUA_Achr10G05260_001 GSMUA_Achr10G06050_001 GSMUA_Achr10G06350_001 GSMUA_Achr10G07080_001 GSMUA_Achr10G07800_001 GSMUA_Achr10G08880_001 GSMUA_Achr10G09420_001 GSMUA_Achr10G09990_001 GSMUA_Achr10G13400_001 GSMUA_Achr10G14780_001 GSMUA_Achr10G16040_001 GSMUA_Achr10G16140_001 GSMUA_Achr10G16540_001 GSMUA_Achr10G16780_001 GSMUA_Achr10G17040_001 GSMUA_Achr10G17060_001 GSMUA_Achr10G17480_001 GSMUA_Achr10G17520_001 GSMUA_Achr10G18780_001 GSMUA_Achr10G18790_001 GSMUA_Achr10G18870_001
GSMUA_Achr10G20410_001 GSMUA_Achr10G21600_001 GSMUA_Achr10G21620_001 GSMUA_Achr10G21850_001 GSMUA_Achr10G22070_001 GSMUA_Achr10G22290_001 GSMUA_Achr10G22500_001 GSMUA_Achr10G22510_001 GSMUA_Achr10G24840_001 GSMUA_Achr10G25100_001 GSMUA_Achr10G25470_001 GSMUA_Achr10G25530_001 GSMUA_Achr10G25950_001 GSMUA_Achr10G26160_001 GSMUA_Achr10G27920_001 GSMUA_Achr10G28230_001 GSMUA_Achr10G28410_001 GSMUA_Achr10G28650_001 GSMUA_Achr10G29550_001 GSMUA_Achr10G29850_001 GSMUA_Achr10G30940_001 GSMUA_Achr11G01000_001 GSMUA_Achr11G01080_001 GSMUA_Achr11G01720_001 GSMUA_Achr11G03290_001
GSMUA_Achr11G05040_001 GSMUA_Achr11G05050_001 GSMUA_Achr11G05900_001 GSMUA_Achr11G05940_001 GSMUA_Achr11G06260_001 GSMUA_Achr11G06560_001 GSMUA_Achr11G06770_001 GSMUA_Achr11G07160_001 GSMUA_Achr11G09120_001 GSMUA_Achr11G09950_001 GSMUA_Achr11G10780_001 GSMUA_Achr11G11030_001 GSMUA_Achr11G11172_001 GSMUA_Achr11G11960_001 GSMUA_Achr11G13160_001 GSMUA_Achr11G13830_001 GSMUA_Achr11G14900_001 GSMUA_Achr11G15470_001 GSMUA_Achr11G15870_001 GSMUA_Achr11G17730_001 GSMUA_Achr11G17820_001 GSMUA_Achr11G18290_001 GSMUA_Achr11G19100_001 GSMUA_Achr11G19810_001 GSMUA_Achr11G19970_001
GSMUA_Achr11G20190_001 GSMUA_Achr11G20890_001 GSMUA_Achr11G21340_001 GSMUA_Achr11G21710_001 GSMUA_Achr11G21770_001 GSMUA_Achr11G22210_001 GSMUA_Achr11G23180_001 GSMUA_Achr11G23890_001 GSMUA_Achr11G24190_001 GSMUA_Achr11G25490_001 GSMUA_Achr11G25750_001 GSMUA_Achr11G26640_001 GSMUA_Achr1G00320_001 GSMUA_Achr1G01100_001 GSMUA_Achr1G01120_001 GSMUA_Achr1G02260_001 GSMUA_Achr1G02650_001 GSMUA_Achr1G02700_001 GSMUA_Achr1G02830_001 GSMUA_Achr1G02990_001 GSMUA_Achr1G03660_001 GSMUA_Achr1G04190_001 GSMUA_Achr1G04230_001 GSMUA_Achr1G04740_001 GSMUA_Achr1G05460_001
GSMUA_Achr1G05470_001 GSMUA_Achr1G05700_001 GSMUA_Achr1G07370_001 GSMUA_Achr1G08390_001 GSMUA_Achr1G08530_001 GSMUA_Achr1G09490_001 GSMUA_Achr1G10080_001 GSMUA_Achr1G10980_001 GSMUA_Achr1G11220_001 GSMUA_Achr1G12220_001 GSMUA_Achr1G13660_001 GSMUA_Achr1G14060_001 GSMUA_Achr1G14850_001 GSMUA_Achr1G14860_001 GSMUA_Achr1G14930_001 GSMUA_Achr1G16050_001 GSMUA_Achr1G17420_001 GSMUA_Achr1G17780_001 GSMUA_Achr1G18160_001 GSMUA_Achr1G18430_001 GSMUA_Achr1G18540_001 GSMUA_Achr1G18790_001 GSMUA_Achr1G19350_001 GSMUA_Achr1G19702_001 GSMUA_Achr1G21610_001
GSMUA_Achr1G21750_001 GSMUA_Achr1G21890_001 GSMUA_Achr1G22340_001 GSMUA_Achr1G22810_001 GSMUA_Achr1G23310_001 GSMUA_Achr1G23890_001 GSMUA_Achr1G25660_001 GSMUA_Achr1G25750_001 GSMUA_Achr2G00130_001 GSMUA_Achr2G00200_001 GSMUA_Achr2G00220_001 GSMUA_Achr2G01720_001 GSMUA_Achr2G04270_001 GSMUA_Achr2G04430_001 GSMUA_Achr2G05032_001 GSMUA_Achr2G07200_001 GSMUA_Achr2G07730_001 GSMUA_Achr2G09120_001 GSMUA_Achr2G09710_001 GSMUA_Achr2G10150_001 GSMUA_Achr2G10590_001 GSMUA_Achr2G11120_001 GSMUA_Achr2G11680_001 GSMUA_Achr2G12670_001 GSMUA_Achr2G13760_001
GSMUA_Achr2G13890_001 GSMUA_Achr2G14640_001 GSMUA_Achr2G15180_001 GSMUA_Achr2G15190_001 GSMUA_Achr2G15640_001 GSMUA_Achr2G15880_001 GSMUA_Achr2G17680_001 GSMUA_Achr2G18150_001 GSMUA_Achr2G18170_001 GSMUA_Achr2G18530_001 GSMUA_Achr2G18940_001 GSMUA_Achr2G19700_001 GSMUA_Achr2G19800_001 GSMUA_Achr2G20060_001 GSMUA_Achr2G21190_001 GSMUA_Achr2G22470_001 GSMUA_Achr3G01150_001 GSMUA_Achr3G01410_001 GSMUA_Achr3G01750_001 GSMUA_Achr3G03030_001 GSMUA_Achr3G03080_001 GSMUA_Achr3G03480_001 GSMUA_Achr3G04440_001 GSMUA_Achr3G04470_001 GSMUA_Achr3G04660_001
GSMUA_Achr3G04722_001 GSMUA_Achr3G05610_001 GSMUA_Achr3G05840_001 GSMUA_Achr3G05940_001 GSMUA_Achr3G06160_001 GSMUA_Achr3G06880_001 GSMUA_Achr3G07080_001 GSMUA_Achr3G07140_001 GSMUA_Achr3G07790_001 GSMUA_Achr3G08640_001 GSMUA_Achr3G08740_001 GSMUA_Achr3G08920_001 GSMUA_Achr3G09190_001 GSMUA_Achr3G09210_001 GSMUA_Achr3G09280_001 GSMUA_Achr3G09290_001 GSMUA_Achr3G09512_001 GSMUA_Achr3G11920_001 GSMUA_Achr3G12550_001 GSMUA_Achr3G14180_001 GSMUA_Achr3G15580_001 GSMUA_Achr3G17440_001 GSMUA_Achr3G17740_001 GSMUA_Achr3G17820_001 GSMUA_Achr3G17950_001
GSMUA_Achr3G18330_001 GSMUA_Achr3G18380_001 GSMUA_Achr3G18410_001 GSMUA_Achr3G18480_001 GSMUA_Achr3G18750_001 GSMUA_Achr3G18870_001 GSMUA_Achr3G19200_001 GSMUA_Achr3G19590_001 GSMUA_Achr3G19810_001 GSMUA_Achr3G19830_001 GSMUA_Achr3G20860_001 GSMUA_Achr3G21250_001 GSMUA_Achr3G22080_001 GSMUA_Achr3G23370_001 GSMUA_Achr3G23740_001 GSMUA_Achr3G23850_001 GSMUA_Achr3G24190_001 GSMUA_Achr3G24260_001 GSMUA_Achr3G24660_001 GSMUA_Achr3G24990_001 GSMUA_Achr3G25240_001 GSMUA_Achr3G25580_001 GSMUA_Achr3G26750_001 GSMUA_Achr3G27130_001 GSMUA_Achr3G29110_001
GSMUA_Achr3G29810_001 GSMUA_Achr3G30750_001 GSMUA_Achr3G31440_001 GSMUA_Achr3G31450_001 GSMUA_Achr3G32180_001 GSMUA_Achr4G01630_001 GSMUA_Achr4G01820_001 GSMUA_Achr4G01890_001 GSMUA_Achr4G02690_001 GSMUA_Achr4G02980_001 GSMUA_Achr4G03270_001 GSMUA_Achr4G03670_001 GSMUA_Achr4G04990_001 GSMUA_Achr4G05360_001 GSMUA_Achr4G05930_001 GSMUA_Achr4G06680_001 GSMUA_Achr4G06690_001 GSMUA_Achr4G07570_001 GSMUA_Achr4G07800_001 GSMUA_Achr4G07830_001 GSMUA_Achr4G07890_001 GSMUA_Achr4G08890_001 GSMUA_Achr4G09290_001 GSMUA_Achr4G10810_001 GSMUA_Achr4G10820_001
GSMUA_Achr4G11000_001 GSMUA_Achr4G11080_001 GSMUA_Achr4G11300_001 GSMUA_Achr4G11740_001 GSMUA_Achr4G12310_001 GSMUA_Achr4G12800_001 GSMUA_Achr4G13920_001 GSMUA_Achr4G14320_001 GSMUA_Achr4G14390_001 GSMUA_Achr4G14500_001 GSMUA_Achr4G14850_001 GSMUA_Achr4G15220_001 GSMUA_Achr4G15320_001 GSMUA_Achr4G15910_001 GSMUA_Achr4G17360_001 GSMUA_Achr4G18200_001 GSMUA_Achr4G18350_001 GSMUA_Achr4G18950_001 GSMUA_Achr4G19210_001 GSMUA_Achr4G19980_001 GSMUA_Achr4G20130_001 GSMUA_Achr4G20210_001 GSMUA_Achr4G20260_001 GSMUA_Achr4G20420_001 GSMUA_Achr4G20940_001
GSMUA_Achr4G22370_001 GSMUA_Achr4G22680_001 GSMUA_Achr4G22970_001 GSMUA_Achr4G23360_001 GSMUA_Achr4G24680_001 GSMUA_Achr4G25770_001 GSMUA_Achr4G27420_001 GSMUA_Achr4G27590_001 GSMUA_Achr4G27690_001 GSMUA_Achr4G27790_001 GSMUA_Achr4G27980_001 GSMUA_Achr4G28290_001 GSMUA_Achr4G28520_001 GSMUA_Achr4G29630_001 GSMUA_Achr4G30210_001 GSMUA_Achr4G30430_001 GSMUA_Achr4G31010_001 GSMUA_Achr4G31920_001 GSMUA_Achr4G32700_001 GSMUA_Achr4G32710_001 GSMUA_Achr4G33390_001 GSMUA_Achr5G01570_001 GSMUA_Achr5G02250_001 GSMUA_Achr5G02510_001 GSMUA_Achr5G03680_001
GSMUA_Achr5G05140_001 GSMUA_Achr5G05690_001 GSMUA_Achr5G06190_001 GSMUA_Achr5G06340_001 GSMUA_Achr5G08570_001 GSMUA_Achr5G08600_001 GSMUA_Achr5G08780_001 GSMUA_Achr5G09880_001 GSMUA_Achr5G11200_001 GSMUA_Achr5G11560_001 GSMUA_Achr5G12240_001 GSMUA_Achr5G12482_001 GSMUA_Achr5G12490_001 GSMUA_Achr5G12810_001 GSMUA_Achr5G12990_001 GSMUA_Achr5G13270_001 GSMUA_Achr5G13850_001 GSMUA_Achr5G14070_001 GSMUA_Achr5G14840_001 GSMUA_Achr5G14930_001 GSMUA_Achr5G15740_001 GSMUA_Achr5G16140_001 GSMUA_Achr5G16480_001 GSMUA_Achr5G17600_001 GSMUA_Achr5G18860_001
GSMUA_Achr5G18980_001 GSMUA_Achr5G20820_001 GSMUA_Achr5G21890_001 GSMUA_Achr5G24350_001 GSMUA_Achr5G25480_001 GSMUA_Achr5G26070_001 GSMUA_Achr5G26630_001 GSMUA_Achr5G26710_001 GSMUA_Achr5G26740_001 GSMUA_Achr5G28430_001 GSMUA_Achr5G29560_001 GSMUA_Achr6G00160_001 GSMUA_Achr6G00490_001 GSMUA_Achr6G01300_001 GSMUA_Achr6G03080_001 GSMUA_Achr6G03390_001 GSMUA_Achr6G03910_001 GSMUA_Achr6G05280_001 GSMUA_Achr6G05780_001 GSMUA_Achr6G06060_001 GSMUA_Achr6G06470_001 GSMUA_Achr6G07240_001 GSMUA_Achr6G07520_001 GSMUA_Achr6G08190_001 GSMUA_Achr6G08800_001
GSMUA_Achr6G09570_001 GSMUA_Achr6G09930_001 GSMUA_Achr6G10670_001 GSMUA_Achr6G11100_001 GSMUA_Achr6G11200_001 GSMUA_Achr6G12460_001 GSMUA_Achr6G12780_001 GSMUA_Achr6G12790_001 GSMUA_Achr6G14640_001 GSMUA_Achr6G14670_001 GSMUA_Achr6G15320_001 GSMUA_Achr6G15380_001 GSMUA_Achr6G16010_001 GSMUA_Achr6G16060_001 GSMUA_Achr6G16702_001 GSMUA_Achr6G16720_001 GSMUA_Achr6G16830_001 GSMUA_Achr6G18900_001 GSMUA_Achr6G19010_001 GSMUA_Achr6G20210_001 GSMUA_Achr6G21940_001 GSMUA_Achr6G23090_001 GSMUA_Achr6G24430_001 GSMUA_Achr6G24980_001 GSMUA_Achr6G25010_001
GSMUA_Achr6G26410_001 GSMUA_Achr6G28200_001 GSMUA_Achr6G28270_001 GSMUA_Achr6G29170_001 GSMUA_Achr6G29520_001 GSMUA_Achr6G31050_001 GSMUA_Achr6G31960_001 GSMUA_Achr6G33440_001 GSMUA_Achr6G36510_001 GSMUA_Achr6G36560_001 GSMUA_Achr7G00060_001 GSMUA_Achr7G00160_001 GSMUA_Achr7G00180_001 GSMUA_Achr7G00370_001 GSMUA_Achr7G01300_001 GSMUA_Achr7G02500_001 GSMUA_Achr7G03190_001 GSMUA_Achr7G03290_001 GSMUA_Achr7G03670_001 GSMUA_Achr7G04500_001 GSMUA_Achr7G04502_001 GSMUA_Achr7G04870_001 GSMUA_Achr7G04932_001 GSMUA_Achr7G05420_001 GSMUA_Achr7G05610_001
GSMUA_Achr7G05770_001 GSMUA_Achr7G05980_001 GSMUA_Achr7G06450_001 GSMUA_Achr7G06650_001 GSMUA_Achr7G08200_001 GSMUA_Achr7G08280_001 GSMUA_Achr7G09330_001 GSMUA_Achr7G10510_001 GSMUA_Achr7G11190_001 GSMUA_Achr7G11870_001 GSMUA_Achr7G12440_001 GSMUA_Achr7G12490_001 GSMUA_Achr7G12810_001 GSMUA_Achr7G13460_001 GSMUA_Achr7G13960_001 GSMUA_Achr7G14110_001 GSMUA_Achr7G14280_001 GSMUA_Achr7G15600_001 GSMUA_Achr7G17320_001 GSMUA_Achr7G18150_001 GSMUA_Achr7G18300_001 GSMUA_Achr7G19090_001 GSMUA_Achr7G19310_001 GSMUA_Achr7G20490_001 GSMUA_Achr7G20850_001
GSMUA_Achr7G21400_001 GSMUA_Achr7G22130_001 GSMUA_Achr7G22750_001 GSMUA_Achr7G22960_001 GSMUA_Achr7G22970_001 GSMUA_Achr7G23000_001 GSMUA_Achr7G23610_001 GSMUA_Achr7G23670_001 GSMUA_Achr7G23920_001 GSMUA_Achr7G24460_001 GSMUA_Achr7G24470_001 GSMUA_Achr7G26200_001 GSMUA_Achr7G26320_001 GSMUA_Achr7G27190_001 GSMUA_Achr8G01290_001 GSMUA_Achr8G02090_001 GSMUA_Achr8G02690_001 GSMUA_Achr8G02700_001 GSMUA_Achr8G02890_001 GSMUA_Achr8G02900_001 GSMUA_Achr8G03590_001 GSMUA_Achr8G03660_001 GSMUA_Achr8G03910_001 GSMUA_Achr8G05280_001 GSMUA_Achr8G05600_001
GSMUA_Achr8G05810_001 GSMUA_Achr8G07010_001 GSMUA_Achr8G07330_001 GSMUA_Achr8G07340_001 GSMUA_Achr8G07950_001 GSMUA_Achr8G08690_001 GSMUA_Achr8G08700_001 GSMUA_Achr8G11010_001 GSMUA_Achr8G11170_001 GSMUA_Achr8G11190_001 GSMUA_Achr8G11410_001 GSMUA_Achr8G11420_001 GSMUA_Achr8G11700_001 GSMUA_Achr8G12140_001 GSMUA_Achr8G13550_001 GSMUA_Achr8G14610_001 GSMUA_Achr8G14660_001 GSMUA_Achr8G15280_001 GSMUA_Achr8G15290_001 GSMUA_Achr8G15370_001 GSMUA_Achr8G15490_001 GSMUA_Achr8G16180_001 GSMUA_Achr8G17050_001 GSMUA_Achr8G19270_001 GSMUA_Achr8G19740_001
GSMUA_Achr8G20940_001 GSMUA_Achr8G22130_001 GSMUA_Achr8G23150_001 GSMUA_Achr8G23280_001 GSMUA_Achr8G23680_001 GSMUA_Achr8G25100_001 GSMUA_Achr8G25810_001 GSMUA_Achr8G26020_001 GSMUA_Achr8G26340_001 GSMUA_Achr8G26900_001 GSMUA_Achr8G27180_001 GSMUA_Achr8G27570_001 GSMUA_Achr8G27680_001 GSMUA_Achr8G28280_001 GSMUA_Achr8G29010_001 GSMUA_Achr8G29020_001 GSMUA_Achr8G29750_001 GSMUA_Achr8G30040_001 GSMUA_Achr8G30440_001 GSMUA_Achr8G30740_001 GSMUA_Achr8G31310_001 GSMUA_Achr8G31420_001 GSMUA_Achr8G32770_001 GSMUA_Achr8G33290_001 GSMUA_Achr8G33600_001
GSMUA_Achr8G34450_001 GSMUA_Achr9G00810_001 GSMUA_Achr9G01090_001 GSMUA_Achr9G01520_001 GSMUA_Achr9G02050_001 GSMUA_Achr9G02920_001 GSMUA_Achr9G03200_001 GSMUA_Achr9G03420_001 GSMUA_Achr9G03480_001 GSMUA_Achr9G04020_001 GSMUA_Achr9G04180_001 GSMUA_Achr9G04490_001 GSMUA_Achr9G04700_001 GSMUA_Achr9G04710_001 GSMUA_Achr9G05000_001 GSMUA_Achr9G05110_001 GSMUA_Achr9G05470_001 GSMUA_Achr9G06150_001 GSMUA_Achr9G06420_001 GSMUA_Achr9G07510_001 GSMUA_Achr9G07610_001 GSMUA_Achr9G08600_001 GSMUA_Achr9G09950_001 GSMUA_Achr9G09980_001 GSMUA_Achr9G11010_001
GSMUA_Achr9G11140_001 GSMUA_Achr9G11590_001 GSMUA_Achr9G11635_001 GSMUA_Achr9G12020_001 GSMUA_Achr9G12220_001 GSMUA_Achr9G12880_001 GSMUA_Achr9G13150_001 GSMUA_Achr9G13190_001 GSMUA_Achr9G13280_001 GSMUA_Achr9G13303_001 GSMUA_Achr9G13310_001 GSMUA_Achr9G14560_001 GSMUA_Achr9G15340_001 GSMUA_Achr9G16490_001 GSMUA_Achr9G16860_001 GSMUA_Achr9G17110_001 GSMUA_Achr9G19190_001 GSMUA_Achr9G21700_001 GSMUA_Achr9G21960_001 GSMUA_Achr9G23330_001 GSMUA_Achr9G23380_001 GSMUA_Achr9G25950_001 GSMUA_Achr9G26010_001 GSMUA_Achr9G26970_001 GSMUA_Achr9G27000_001
GSMUA_Achr9G27302_001 GSMUA_Achr9G28340_001 GSMUA_Achr9G28650_001 GSMUA_Achr9G29980_001 GSMUA_Achr9G30680_001 GSMUA_Achr9G30760_001 GSMUA_Achr9G30860_001 GSMUA_AchrUn_randomG00530_001 GSMUA_AchrUn_randomG00550_001 GSMUA_AchrUn_randomG00890_001 GSMUA_AchrUn_randomG01610_001 GSMUA_AchrUn_randomG02060_001 GSMUA_AchrUn_randomG03200_001 GSMUA_AchrUn_randomG03220_001 GSMUA_AchrUn_randomG05250_001 GSMUA_AchrUn_randomG05840_001 GSMUA_AchrUn_randomG06350_001 GSMUA_AchrUn_randomG07970_001 GSMUA_AchrUn_randomG08200_001 GSMUA_AchrUn_randomG08240_001 GSMUA_AchrUn_randomG09320_001 GSMUA_AchrUn_randomG09550_001 GSMUA_AchrUn_randomG10270_001 GSMUA_AchrUn_randomG10280_001 GSMUA_AchrUn_randomG10290_001
GSMUA_AchrUn_randomG12270_001 GSMUA_AchrUn_randomG12550_001 GSMUA_AchrUn_randomG12790_001 GSMUA_AchrUn_randomG13220_001 GSMUA_AchrUn_randomG15230_001 GSMUA_AchrUn_randomG18260_001 GSMUA_AchrUn_randomG20330_001 GSMUA_AchrUn_randomG20500_001 GSMUA_AchrUn_randomG21450_001 GSMUA_AchrUn_randomG21460_001 GSMUA_AchrUn_randomG21890_001 GSMUA_AchrUn_randomG23130_001 GSMUA_AchrUn_randomG23520_001 GSMUA_AchrUn_randomG24410_001 GSMUA_AchrUn_randomG25170_001 GSMUA_AchrUn_randomG25390_001 GSMUA_AchrUn_randomG25400_001 GSMUA_AchrUn_randomG25860_001 GSMUA_AchrUn_randomG25880_001 GSMUA_AchrUn_randomG26150_001 GSMUA_AchrUn_randomG27430_001 GSMUA_AchrUn_randomG28510_001 GSMUA_AchrUn_randomG28890_001
